# Secondary bile acid biosynthesis - Helicobacter heilmannii
KEGG pathway hhm00121
Organism: Helicobacter heilmannii (Prokaryotes > Bacteria > Campylobacterota > Helicobacter)
Genes are placed on KEGG's reference pathway by orthology. The organism may not use every step.
Class: Metabolism > Lipid metabolism

Genes:
BN341_13850: 3-oxoacyl-[acyl-carrier protein] reductase [K00076; EC 1.1.1.159]
